# Lipid metabolism > fatty acid biosynthesis > citrate shuttle > MPC pyruvate carrier complex > component MPC2

Organism: Cardamine hirsuta
Source: MapMan bin assignment (PLAZA 5.0)

Genes assigned to this bin (3):
- CARHR253530
- CARHR253500
- CARHR229220

Identifier: 5.1.1.5.2
Parent bin: Lipid metabolism > fatty acid biosynthesis > citrate shuttle > MPC pyruvate carrier complex
